DUMP biosynthesis in Parahaliea maris

Class: Pyrimidine metabolism. Proteins placed by automatic annotation (unreviewed entries).

Sub-pathway: dUMP from dCTP (dUTP route)
Step 1 of 2: dCTP deaminase (EC 3.5.4.13). Genes: dcd (FV139_15755, A0A5C8ZXG3)
  dCTP + H2O + H(+) = dUTP + NH4(+) [RHEA:22680]
